A KEGG organism pathway
Organism: Mariniflexile litorale (Prokaryotes > Bacteria > Bacteroidota > Mariniflexile)
The steps and any description are KEGG's general ones. This genome's genes are matched to them by orthology.
Only part of this genome's gene assignments is listed here.

[Genes]
  QLS71_002100: peptidylprolyl isomerase [K03767; EC 5.2.1.8]
  QLS71_013200: peptidylprolyl isomerase [K03767; EC 5.2.1.8]

Name of this pathway: Viral life cycle - HIV-1 - Mariniflexile litorale
KEGG pathway mlil03250
Class: Genetic Information Processing > Information processing in viruses
